Organism: Arenimonas composti TR7-09 = DSM 18010. Proteins placed by automatic annotation (unreviewed entries).

Sub-pathway: isocitrate from oxaloacetate
Step 1 of 2: citrate synthase (unknown stereospecificity) (EC 2.3.3.16); citrate (Si)-synthase (EC 2.3.3.1). Genes: gltA (P873_11360, A0A091B9N5)
  oxaloacetate + acetyl-CoA + H2O = citrate + CoA + H(+) [RHEA:16845]
Step 1 of 2: citrate synthase (unknown stereospecificity) (EC 2.3.3.16); citrate (Si)-synthase (EC 2.3.3.1); 2-methylcitrate synthase (EC 2.3.3.5). Genes: P873_09970 (A0A091BZ84)
  oxaloacetate + acetyl-CoA + H2O = citrate + CoA + H(+) [RHEA:16845]
  propanoyl-CoA + oxaloacetate + H2O = (2S,3S)-2-methylcitrate + CoA + H(+) [RHEA:23780]
Step 2 of 2: aconitate hydratase (EC 4.2.1.3). Genes: P873_00060 (A0A091C4E2)
  citrate = D-threo-isocitrate [RHEA:10336]

Sub-pathway: succinate from succinyl-CoA (ligase route)
Step 1 of 1: succinate--CoA ligase (ADP-forming) (EC 6.2.1.5); succinate--CoA ligase (GDP-forming) (EC 6.2.1.4). Genes: sucD (P873_03020, A0A091BHL5), sucC (P873_03025, A0A091BI68)
  succinate + ATP + CoA = succinyl-CoA + ADP + phosphate [RHEA:17661]
  GTP + succinate + CoA = succinyl-CoA + GDP + phosphate [RHEA:22120]

Sub-pathway: fumarate from succinate (eukaryal route)
Step 1 of 1: succinate dehydrogenase (EC 1.3.5.1). Genes: P873_01860 (A0A091B3I5)
  a quinone + succinate = fumarate + a quinol [RHEA:40523]

Sub-pathway: (S)-malate from fumarate
Step 1 of 1: fumarate hydratase (EC 4.2.1.2). Genes: fumC (P873_00575, A0A091C2N1)
  (S)-malate = fumarate + H2O [RHEA:12460]

Not placed at a step:
Other members. Genes: P873_01855 (A0A091BPM9)

Pathway: tricarboxylic acid cycle (carbohydrate metabolism) in Arenimonas composti TR7-09 = DSM 18010.
